One subsystem of EMBL GEMs Nocardia speluncae NBRC 108251, a genome-scale metabolic model of Nocardia speluncae NBRC 108251: 6 reactions and 8 genes.
The model file names no subsystems; reactions are grouped by the subsystem or pathway that their identifiers have in BiGG, VMH, KEGG or MetaCyc, so a group may be only a fragment of its pathway.

- L-Lysine + O2 -> CO2 + H+ + H2O + 5-Aminopentanamide in the cytosol. Lysine oxygenase (EC 1.13.12.2), encoded by WP_068036222.1.
- H2O + 5-Aminopentanamide -> 5-Aminopentanoate + Ammonia in the cytosol. APENTAMAH (EC 3.5.1.30), encoded by WP_068049290.1.
- 2-Oxoglutarate + 5-Aminopentanoate <-> L-Glutamate + 5-Oxopentanoate in the cytosol. 5-aminopentanoate:2-oxoglutarate aminotransferase (EC 2.6.1.48), encoded by WP_068050014.1.
- H2O + NAD+ + 5-Oxopentanoate -> 2 H+ + NADH + Glutarate in the cytosol. Glutarate-semialdehyde:NAD+ oxidoreductase (EC 1.2.1.20), encoded by WP_011206895.1 or WP_068042924.1 or WP_084471286.1.
- ATP + CoA + Glutarate -> ADP + Phosphate + Glutaryl-CoA in the cytosol. Glutaryl-CoA synthetase (EC 6.2.1.6), no gene assigned.
- FAD + H+ + Glutaryl-CoA -> Crotonoyl-CoA + CO2 + FADH2 in the cytosol. Glutaryl-CoA dehydrogenase (citosol) (EC 1.3.99.7), encoded by WP_068047781.1 or WP_068047824.1.

Genes: WP_068049290.1, WP_068050014.1, WP_068047781.1, WP_068047824.1, WP_068036222.1, WP_011206895.1, WP_068042924.1, WP_084471286.1

Subsystem: Lysine metabolism